Pathway: Arginine biosynthesis - Nitratireductor thuwali
KEGG pathway ntu00220
Organism: Nitratireductor thuwali (Prokaryotes > Bacteria > Alphaproteobacteria > Nitratireductor)
Genes are placed on KEGG's reference pathway by orthology. The organism may not use every step.
Class: Metabolism > Amino acid metabolism

Ornithine biosynthesis, glutamate => ornithine (module M00028, complete in this genome):
(1) L-Glutamate => N-Acetyl-L-glutamate. Acetyl-CoA + L-Glutamate <=> CoA + N-Acetyl-L-glutamate (R00259, EC 2.3.1.1). Catalysed by glutamate N-acetyltransferase / amino-acid N-acetyltransferase: oat2 (NTH_01579).
(2) N-Acetyl-L-glutamate => N-Acetyl-L-glutamate 5-phosphate. ATP + N-Acetyl-L-glutamate <=> ADP + N-Acetyl-L-glutamate 5-phosphate (R02649, EC 2.7.2.8). Catalysed by acetylglutamate kinase: argB (NTH_02975).
(3) N-Acetyl-L-glutamate 5-phosphate => N-Acetyl-L-glutamate 5-semialdehyde. N-Acetyl-L-glutamate 5-semialdehyde + Orthophosphate + NADP+ <=> N-Acetyl-L-glutamate 5-phosphate + NADPH + H+ (R03443, EC 1.2.1.38). Catalysed by N-acetyl-gamma-glutamyl-phosphate reductase: argC (NTH_03647).
(4) N-Acetyl-L-glutamate 5-semialdehyde => N-Acetylornithine. N-Acetylornithine + 2-Oxoglutarate <=> N-Acetyl-L-glutamate 5-semialdehyde + L-Glutamate (R02283, EC 2.6.1.11). Catalysed by acetylornithine/N-succinyldiaminopimelate aminotransferase: argD_2 (NTH_02548).
(5) N-Acetylornithine => L-Ornithine. N-Acetylornithine + H2O <=> Acetate + L-Ornithine (R00669, EC 3.5.1.16). Catalysed by acetylornithine deacetylase: argE (NTH_00400), ylmB (NTH_04391). Alternatively: N-Acetylornithine + L-Glutamate <=> L-Ornithine + N-Acetyl-L-glutamate (R02282, EC 2.3.1.35). Catalysed by glutamate N-acetyltransferase / amino-acid N-acetyltransferase: oat2.

Arginine biosynthesis, ornithine => arginine (module M00844, complete in this genome):
(1) Carbamoyl phosphate + L-Ornithine => L-Citrulline. Carbamoyl phosphate + L-Ornithine <=> Orthophosphate + L-Citrulline (R01398, EC 2.1.3.3). Catalysed by ornithine carbamoyltransferase: argF (NTH_02549).
(2) L-Citrulline + L-Aspartate => N-(L-Arginino)succinate. ATP + L-Citrulline + L-Aspartate <=> AMP + Diphosphate + N-(L-Arginino)succinate (R01954, EC 6.3.4.5). Catalysed by argininosuccinate synthase: argG (NTH_01853).
(3) N-(L-Arginino)succinate => L-Arginine + Fumarate. N-(L-Arginino)succinate <=> Fumarate + L-Arginine (R01086, EC 4.3.2.1). Catalysed by argininosuccinate lyase: argH_1 (NTH_01055), argH_2 (NTH_01605).

Ornithine-ammonia cycle (module M00978, partly present):
(1) Ammonia => L-Glutamine. ATP + L-Glutamate + Ammonia <=> ADP + Orthophosphate + L-Glutamine (R00253, EC 6.3.1.2). Catalysed by glutamine synthetase: puuA_1 (NTH_02904), puuA_2 (NTH_02911), ipuC (NTH_03058), glnA_3 (NTH_04121), glnA_4 (NTH_04260).
(2) L-Glutamine => Carbamoyl phosphate. 2 ATP + L-Glutamine + HCO3- + H2O <=> 2 ADP + Orthophosphate + L-Glutamate + Carbamoyl phosphate (R00575, EC 6.3.5.5). Catalysed by carbamoyl-phosphate synthase large subunit: carB (NTH_00713); carbamoyl-phosphate synthase small subunit: carA (NTH_00707).
(3) Carbamoyl phosphate => L-Citrulline. Reaction R01398 (argF), as in step 1 of module M00844.
(4) L-Citrulline => N-(L-Arginino)succinate. Reaction R01954 (argG), as in step 2 of module M00844.
(5) N-(L-Arginino)succinate => L-Arginine. Reaction R01086 (argH_1, argH_2), as in step 3 of module M00844.
(6) L-Arginine => CO2 + Ammonia. Reaction R13308. No gene is listed for this step.

Further reactions:
- N-Acetyl-L-citrulline => L-Citrulline. N-Acetyl-L-citrulline + H2O <=> Acetate + L-Citrulline (R09107, EC 3.5.1.16). Catalysed by acetylornithine deacetylase: argE, ylmB.
- L-Glutamate <=> Ammonia. L-Glutamate + NAD+ + H2O <=> 2-Oxoglutarate + Ammonia + NADH + H+ (R00243, EC 1.4.1.2). Catalysed by glutamate dehydrogenase: gdhB (NTH_01927).
- L-Glutamine => Ammonia. L-Glutamine + H2O <=> L-Glutamate + Ammonia (R00256, EC 3.5.1.2, 6.3.5.5). Catalysed by carbamoyl-phosphate synthase large subunit: carB; carbamoyl-phosphate synthase small subunit: carA; phosphoribosylformylglycinamidine synthase subunit PurQ / glutaminase: purQ (NTH_03736).
- Urea => Ammonia + HCO3-. Urea + 2 H2O <=> HCO3- + 2 Ammonia (R13420, EC 3.5.1.5). Catalysed by urease subunit alpha: ureC1 (NTH_01116); urease subunit beta: ureB1 (NTH_01117); urease subunit gamma: ureA (NTH_01119).
- 2-Oxoglutarate => L-Glutamate. L-Aspartate + 2-Oxoglutarate <=> Oxaloacetate + L-Glutamate (R00355, EC 2.6.1.1). Catalysed by aspartate aminotransferase: aruH_1 (NTH_00345), NTH_00725.

Modules complete in this genome:
- Ornithine biosynthesis, glutamate => ornithine (M00028)
- Arginine biosynthesis, ornithine => arginine (M00844)
